Tetrahydrofolate biosynthesis in Schaalia odontolytica

Class: Cofactor biosynthesis. Proteins placed by automatic annotation (unreviewed entries).

Sub-pathway: 2-amino-4-hydroxy-6-hydroxymethyl-7,8-dihydropteridine diphosphate from 7,8-dihydroneopterin triphosphate
Step 4 of 4: 2-amino-4-hydroxy-6-hydroxymethyldihydropteridine diphosphokinase (EC 2.7.6.3); dihydroneopterin aldolase (EC 4.1.2.25). Genes: APY09_04145 (A0A0V8RZQ3), folB (NCTC9935_01543, A0A2X0U1K5)
  6-hydroxymethyl-7,8-dihydropterin + ATP = (7,8-dihydropterin-6-yl)methyl diphosphate + AMP + H(+) [RHEA:11412]
  7,8-dihydroneopterin = 6-hydroxymethyl-7,8-dihydropterin + glycolaldehyde [RHEA:10540]

Sub-pathway: 7,8-dihydrofolate from 2-amino-4-hydroxy-6-hydroxymethyl-7,8-dihydropteridine diphosphate and 4-aminobenzoate
Step 1 of 2: dihydropteroate synthase (EC 2.5.1.15). Genes: APY09_04140 (A0A0V8S043), folP1 (NCTC9935_01544, A0A2X0U1K6)
  (7,8-dihydropterin-6-yl)methyl diphosphate + 4-aminobenzoate = 7,8-dihydropteroate + diphosphate [RHEA:19949]

Sub-pathway: 5,6,7,8-tetrahydrofolate from 7,8-dihydrofolate
Step 1 of 1: dihydrofolate reductase (EC 1.5.1.3). Genes: APY09_09930 (A0A0V8RQP4)
  (6S)-5,6,7,8-tetrahydrofolate + NADP(+) = 7,8-dihydrofolate + NADPH + H(+) [RHEA:15009]

Not placed at a step:
Other members. Genes: folA (NCTC9935_01267, A0A2X0VE04)
